EMBL GEMs Nocardiopsis alkaliphila YIM 80379: Transport, Outer Membrane Porin
Organism: Nocardiopsis alkaliphila YIM 80379
74 reactions and 4 genes.
The model file names no subsystems; reactions are grouped by the subsystem or pathway that their identifiers have in BiGG, VMH, KEGG or MetaCyc, so a group may be only a fragment of its pathway.

reaction | equation | compartment | EC | gene rule | PMID
D Glycerate 2 phosphate transport via diffusion extracellular to periplasm | D-Glycerate 2-phosphate [extracellular space] ⇌ D-Glycerate 2-phosphate [periplasm] | several | - | WP_017605068.1 | -
3 hydroxyphenylacetic acid transport via diffusion extracellular to periplasm | 3 Hydroxyphenylacetic acid [extracellular space] ⇌ 3 Hydroxyphenylacetic acid [periplasm] | several | - | WP_017605068.1 or WP_017605764.1 | -
LalaDgluMdap (tripeptide) transport via diffusion (extracellular to periplasm) | L-alanine-D-glutamate-meso-2,6-diaminoheptanedioate [extracellular space] ⇌ L-alanine-D-glutamate-meso-2,6-diaminoheptanedioate [periplasm] | several | - | - | -
Acetate transport via diffusion (extracellular to periplasm) | Acetate [extracellular space] ⇌ Acetate [periplasm] | several | - | WP_083903562.1 | -
Adenine transport via diffusion (extracellular to periplasm) | Adenine [extracellular space] ⇌ Adenine [periplasm] | several | - | - | -
GlcNAc-anhMurNAc transport via diffusion (extracellular to periplasm) | N-Acetyl-D-glucosamine(anhydrous)N-Acetylmuramic acid [extracellular space] ⇌ N-Acetyl-D-glucosamine(anhydrous)N-Acetylmuramic acid [periplasm] | several | - | - | -
L-arabinose transport via diffusion (extracellular to periplasm) | L-Arabinose [extracellular space] ⇌ L-Arabinose [periplasm] | several | - | - | -
L-arginine transport via diffusion (extracellular to periplasm) | L-Arginine [extracellular space] ⇌ L-Arginine [periplasm] | several | - | - | -
Arsenite transport via diffusion (extracellular to periplasm) | Arsenite [extracellular space] ⇌ Arsenite [periplasm] | several | - | - | -
L-aspartate transport via diffusion (extracellular to periplasm) | L-Aspartate [extracellular space] ⇌ L-Aspartate [periplasm] | several | - | - | -
Butanesulfonate transport via diffusion (extracellular to periplasm) | Butanesulfonate [extracellular space] ⇌ Butanesulfonate [periplasm] | several | - | WP_083903562.1 | -
Butyrate transport via diffusion (extracellular to periplasm) | Butyrate (n-C4:0) [extracellular space] ⇌ Butyrate (n-C4:0) [periplasm] | several | - | WP_083903562.1 | -
Calcium (Ca+2) transport via diffusion (extracellular to periplasm) | Calcium [extracellular space] ⇌ Calcium [periplasm] | several | 3.6.3.8 | WP_083903562.1 | -
Cadmium (Cd+2) transport via diffusion (extracellular to periplasm) | Cadmium [extracellular space] ⇌ Cadmium [periplasm] | several | - | WP_083903562.1 | -
Choline transport via diffusion (extracellular to periplasm) | Choline [extracellular space] ⇌ Choline [periplasm] | several | - | - | -
Cellobiose transport transport via diffusion extracellular to periplasm | Cellobiose [extracellular space] ⇌ Cellobiose [periplasm] | several | - | WP_017605068.1 or WP_017605764.1 | -
Cellobiose transport via permease | Cellobiose [periplasm] → Cellobiose [cytosol] | several | - | - | -
Chloride (Cl-1) transport via diffusion (extracellular to periplasm) | Chloride [extracellular space] ⇌ Chloride [periplasm] | several | - | WP_083903562.1 | -
CO2 transport via diffusion (extracellular to periplasm) | CO2 [extracellular space] ⇌ CO2 [periplasm] | several | - | WP_083903562.1 | -
Cobalt (Co+2) transport via diffusion (extracellular to periplasm) | Co2+ [extracellular space] ⇌ Co2+ [periplasm] | several | - | WP_083903562.1 | -
Copper (Cu+2) transport via diffusion (extracellular to periplasm) | Cu2+ [extracellular space] ⇌ Cu2+ [periplasm] | several | - | WP_083903562.1 | -
D-Alanine transport via diffusion (extracellular to periplasm) | D-Alanine [extracellular space] ⇌ D-Alanine [periplasm] | several | - | - | -
D-arabinose transport via diffusion (extracellular to periplasm) | D Arabinose [extracellular space] ⇌ D Arabinose [periplasm] | several | - | WP_017605068.1 or WP_017605764.1 | -
Decanoate transport via diffusion (extracellular to periplasm) | Decanoate (n-C10:0) [extracellular space] ⇌ Decanoate (n-C10:0) [periplasm] | several | - | - | -
Deoxyribose transport via diffusion extracellular to periplasm | Deoxyribose [extracellular space] ⇌ Deoxyribose [periplasm] | several | - | WP_017605068.1 | -
Ethanesulfonate transport via diffusion (extracellular to periplasm) | Ethanesulfonate [extracellular space] ⇌ Ethanesulfonate [periplasm] | several | - | WP_083903562.1 | -
Ethanol transport via diffusion (extracellular to periplasm) | Ethanol [extracellular space] ⇌ Ethanol [periplasm] | several | - | WP_083903562.1 | -
Iron (II) transport via diffusion (extracellular to periplasm) | Fe2+ [extracellular space] ⇌ Fe2+ [periplasm] | several | - | WP_083903562.1 | -
Iron (III) transport via diffusion (extracellular to periplasm) | Fe3+ [extracellular space] ⇌ Fe3+ [periplasm] | several | - | WP_083903562.1 | -
Formate transport via diffusion (extracellular to periplasm) | Formate [extracellular space] ⇌ Formate [periplasm] | several | - | WP_083903562.1 | -
Glucose transport via diffusion (extracellular to periplasm) | D-Glucose [extracellular space] ⇌ D-Glucose [periplasm] | several | - | - | -
D-glucuronat transport via diffusion (extracellular to periplasm) | D-Glucuronate [extracellular space] ⇌ D-Glucuronate [periplasm] | several | - | WP_083903562.1 | -
Glycerol transport via diffusion (extracellular to periplasm) | Glycerol [extracellular space] ⇌ Glycerol [periplasm] | several | - | WP_083903562.1 | -
H2O transport via diffusion (extracellular to periplasm) | H2O [extracellular space] ⇌ H2O [periplasm] | several | - | WP_026117980.1 or WP_083903562.1 (can also be spontaneous) | -
Hydrogen transport via diffusion (extracellular to periplasm) | H2 [extracellular space] ⇌ H2 [periplasm] | several | - | WP_083903562.1 | -
Mercury (Hg+2) transport via diffusion (extracellular to periplasm) | Hg2+ [extracellular space] ⇌ Hg2+ [periplasm] | several | - | - | -
Proton transport via diffusion (extracellular to periplasm) | H+ [extracellular space] ⇌ H+ [periplasm] | several | - | WP_083903562.1 | -
Hexanoate transport via diffusion (extracellular to periplasm) | Hexanoate (n-C6:0) [extracellular space] ⇌ Hexanoate (n-C6:0) [periplasm] | several | - | - | -
Hypoxanthine transport via diffusion (extracellular to periplasm) | Hypoxanthine [extracellular space] ⇌ Hypoxanthine [periplasm] | several | - | WP_083903562.1 | -
L-isoleucine transport via diffusion (extracellular to periplasm) | L-Isoleucine [extracellular space] ⇌ L-Isoleucine [periplasm] | several | - | WP_083903562.1 | -
Inositol transport via diffusion (extracellular to periplasm) | Myo-Inositol [extracellular space] ⇌ Myo-Inositol [periplasm] | several | - | - | -
Isethionate transport via diffusion (extracellular to periplasm) | Isethionic acid [extracellular space] ⇌ Isethionic acid [periplasm] | several | - | WP_083903562.1 | -
Potassium transport via diffusion (extracellular to periplasm) | Potassium [extracellular space] ⇌ Potassium [periplasm] | several | - | WP_083903562.1 | -
L-leucine transport via diffusion (extracellular to periplasm) | L-Leucine [extracellular space] ⇌ L-Leucine [periplasm] | several | - | WP_083903562.1 | -
L-lysine transport via diffusion (extracellular to periplasm) | L-Lysine [extracellular space] ⇌ L-Lysine [periplasm] | several | - | WP_083903562.1 | -
Melibiose transport via diffusion (extracellular to periplasm) | Melibiose [extracellular space] ⇌ Melibiose [periplasm] | several | - | - | -
Methanol transport via diffusion (extracellular to periplasm) | Methanol [extracellular space] ⇌ Methanol [periplasm] | several | - | WP_083903562.1 | -
Magnesium (Mg+2) transport via diffusion (extracellular to periplasm) | Magnesium [extracellular space] ⇌ Magnesium [periplasm] | several | - | WP_083903562.1 | -
Manganese (Mn+2) transport via diffusion (extracellular to periplasm) | Mn2+ [extracellular space] ⇌ Mn2+ [periplasm] | several | - | WP_083903562.1 | -
Molybdate transport via diffusion (extracellular to periplasm) | Molybdate [extracellular space] ⇌ Molybdate [periplasm] | several | - | WP_083903562.1 | -
Methanesulfonate transport via diffusion (extracellular to periplasm) | Methanesulfonate [extracellular space] ⇌ Methanesulfonate [periplasm] | several | - | WP_083903562.1 | -
Sodium transport via diffusion (extracellular to periplasm) | Sodium [extracellular space] ⇌ Sodium [periplasm] | several | - | WP_083903562.1 | -
Ammonia transport via diffusion (extracellular to periplasm) | Ammonium [extracellular space] ⇌ Ammonium [periplasm] | several | - | WP_083903562.1 (can also be spontaneous) | -
Nickel transport via diffusion (extracellular to periplasm) | Nickel [extracellular space] ⇌ Nickel [periplasm] | several | - | WP_083903562.1 | -
Nitrite transport via diffusion (extracellular to periplasm) | Nitrite [extracellular space] ⇌ Nitrite [periplasm] | several | - | WP_083903562.1 | -
Nitrate transport via diffusion (extracellular to periplasm) | Nitrate [extracellular space] ⇌ Nitrate [periplasm] | several | - | WP_083903562.1 | -
Oxaloacetate transport via diffusion extracellular to periplasm | Oxaloacetate [extracellular space] ⇌ Oxaloacetate [periplasm] | several | 5.3.2.2 | WP_017605068.1 | -
Octanoate transport via diffusion (extracellular to periplasm) | Octanoate (n-C8:0) [extracellular space] ⇌ Octanoate (n-C8:0) [periplasm] | several | - | - | -
Phosphate transport via diffusion (extracellular to periplasm) | Phosphate [extracellular space] ⇌ Phosphate [periplasm] | several | - | WP_083903562.1 | -
Propionate transport via diffusion | Propionate (n-C3:0) [extracellular space] ⇌ Propionate (n-C3:0) [periplasm] | several | - | WP_083903562.1 | -
L-Prolinylglycine transport via diffusion (extracellular to periplasm) | L-Prolinylglycine [extracellular space] ⇌ L-Prolinylglycine [periplasm] | several | - | - | -
Pyruvate transport via diffusion (extracellular to periplasm) | Pyruvate [extracellular space] ⇌ Pyruvate [periplasm] | several | - | WP_083903562.1 | -
Raffinose transport transport via diffusion extracellular to periplasm | Raffinose [extracellular space] ⇌ Raffinose [periplasm] | several | - | WP_017605068.1 or WP_017605764.1 | -
Ribose transport via diffusion (extracellular to periplasm) | D-Ribose [extracellular space] ⇌ D-Ribose [periplasm] | several | - | - | -
Shikimate transport via diffusion (extracellular to periplasm) | Shikimate [extracellular space] ⇌ Shikimate [periplasm] | several | - | - | -
Sulfate transport via diffusion (extracellular to periplasm) | Sulfate [extracellular space] ⇌ Sulfate [periplasm] | several | - | WP_083903562.1 | -
Sucrose transport transport via diffusion (extracellular to periplasm) | Sucrose [extracellular space] ⇌ Sucrose [periplasm] | several | - | - | -
Sulfoaceate transport via diffusion (extracellular to periplasm) | Sulfoacetate [extracellular space] ⇌ Sulfoacetate [periplasm] | several | - | WP_083903562.1 | -
Taurine transport via diffusion (extracellular to periplasm) | Taurine [extracellular space] ⇌ Taurine [periplasm] | several | - | WP_083903562.1 | -
Tetrathionate transport via diffusion extracellular to periplasm | Tetrathionate [extracellular space] ⇌ Tetrathionate [periplasm] | several | - | WP_017605068.1 | -
L-threonine transport via diffusion (extracellular to periplasm) | L-Threonine [extracellular space] ⇌ L-Threonine [periplasm] | several | - | - | -
Thiosulfate transport via diffusion (extracellular to periplasm) | Thiosulfate [extracellular space] ⇌ Thiosulfate [periplasm] | several | - | WP_083903562.1 | -
L-valine transport via diffusion (extracellular to periplasm) | L-Valine [extracellular space] ⇌ L-Valine [periplasm] | several | - | WP_083903562.1 | -
Zinc (Zn+2) transport via diffusion (extracellular to periplasm) | Zinc [extracellular space] ⇌ Zinc [periplasm] | several | - | WP_083903562.1 | -